One subsystem of AGORA2 Clostridium dakarense FF1, a genome-scale metabolic model of Clostridium dakarense FF1, version 2.01: 50 reactions and 31 genes.

1. 2,3-Cyclic UMP 3-nucleotidohydrolase, EC 3.1.4.16
   2,3-cyclic UMP(1-) + H2O => 3-UMP(2-) + H+  (cytosol)
   Genes: BN899_RS11280 or BN899_RS02700 or BN899_RS07140 or BN899_RS09160

2. 2,3-Cyclic CMP 3-nucleotidohydrolase, EC 3.1.4.16
   2,3-Cyclic CMP + H2O => 3-cmp + H+  (cytosol)
   Genes: BN899_RS11280 or BN899_RS09160 or BN899_RS07140 or BN899_RS02700

3. 2,3-Cyclic AMP 3-nucleotidohydrolase, EC 3.1.4.16
   2,3-Cyclic AMP + H2O => 3-AMP(2-) + H+  (cytosol)
   Genes: BN899_RS11280 or BN899_RS07140 or BN899_RS09160 or BN899_RS02700

4. 2,3-Cyclic GMP 3-nucleotidohydrolase, EC 3.1.4.16
   2,3-Cyclic GMP + H2O => 3-GMP + H+  (cytosol)
   Genes: BN899_RS07140 or BN899_RS09160 or BN899_RS02700 or BN899_RS11280

5. Adenylate Kinase, EC 2.7.4.3
   AMP + ATP <=> 2 ADP  (cytosol)
   Genes: BN899_RS17785

6. adenylate kinase (Inorganic triphosphate), EC 2.7.4.3
   AMP + triphosphate(5-) <=> ADP + Diphosphate  (cytosol)
   Genes: BN899_RS17785

7. ADPribose Diphosphatase, EC 3.6.1.13
   ADPribose + H2O => AMP + 2 H+ + alpha-D-Ribose 5-phosphate  (cytosol)
   Genes: BN899_RS01435 or BN899_RS05750

8. Adenylosuccinate Synthase, EC 6.3.4.4
   L-aspartate + GTP + IMP => N6-(1,2-Dicarboxyethyl)-AMP + GDP + 2 H+ + phosphate  (cytosol)
   Genes: BN899_RS15850

9. 3, 5-Bisphosphate Nucleotidase, EC 3.1.3.7, 3.1.3.97
   H2O + adenosine 3,5-bismonophosphate(4-) => AMP + phosphate  (cytosol)

10. ATPcytidine 5-Phosphotransferase, EC 2.7.1.213, 2.7.1.48
   ATP + Cytidine => ADP + CMP + H+  (cytosol)
   Genes: BN899_RS01480

11. cytidine kinase (GTP), EC 2.7.1.213, 2.7.1.48
   Cytidine + GTP => CMP + GDP + H+  (cytosol)
   Genes: BN899_RS01480

12. ITPcytidine 5-phosphotransferase, EC 2.7.4.14
   Cytidine + ITP(3-) => CMP + H+ + IDP(3-)  (cytosol)
   Genes: BN899_RS06665

13. Cytidylate Kinase (CMP), EC 2.7.4.14, 2.7.4.25
   ATP + CMP <=> ADP + CDP  (cytosol)
   Genes: BN899_RS06665

14. Nucleoside-Diphosphate Kinase (ATP:CDP), EC 2.7.4.6
   ATP + CDP <=> ADP + CTP  (cytosol)

15. ribonucleoside-triphosphate reductase (CTP), EC 1.17.4.2
   CTP + Reduced thioredoxin => dCTP + H2O + Oxidized thioredoxin  (cytosol)
   Genes: BN899_RS18070

16. Ribonucleoside-Diphosphate Reductase (CDP), EC 1.17.4.1
   CDP + Reduced thioredoxin => dCDP + H2O + Oxidized thioredoxin  (cytosol)
   Genes: BN899_RS09070 and unknown gene and BN899_RS09075

17. Cytidylate Kinase (dCMP), EC 2.7.4.13, 2.7.4.14, 2.7.4.25
   ATP + dCMP <=> ADP + dCDP  (cytosol)
   Genes: BN899_RS06665

18. Deoxyuridine Kinase (ATP:Deoxyuridine), EC 2.7.1.145, 2.7.1.21
   ATP + Deoxyuridine => ADP + dUMP + H+  (cytosol)
   Genes: BN899_RS17200

19. Thymidylate Synthase, EC 2.1.1.45
   dUMP + 5,10-Methylenetetrahydrofolate => 7,8-Dihydrofolate + dTMP  (cytosol)

20. DTMP Kinase, EC 2.7.4.12, 2.7.4.13, 2.7.4.9
   ATP + dTMP => ADP + dTDP  (cytosol)
   Genes: BN899_RS17520

21. Nucleoside-Diphosphate Kinase (ATP:dTDP), EC 2.7.4.6
   ATP + dTDP <=> ADP + dTTP  (cytosol)

22. Deoxyuridine Phosphorylase, EC 2.4.2.1, 2.4.2.2, 2.4.2.3, 2.4.2.4
   Deoxyuridine + phosphate <=> 2-Deoxy-D-ribose 1-phosphate + uracil  (cytosol)
   Genes: (BN899_RS10290 or BN899_RS04390 or BN899_RS06840 or BN899_RS01455) or BN899_RS01460

23. hypoxanthine dehydrogenase, EC 1.17.1.4
   H2O + Hypoxanthine + NAD+ => H+ + NADH + Xanthine  (cytosol)
   Genes: BN899_RS13095 or BN899_RS13095

24. Purine-Nucleoside Phosphorylase (Xanthosine), EC 2.4.2.-, 2.4.2.1
   phosphate + xanthosine <=> alpha-D-Ribose 1-phosphate + Xanthine  (cytosol)
   Genes: BN899_RS10290 or BN899_RS04390 or BN899_RS01455 or BN899_RS06840

25. Purine-Nucleoside Phosphorylase (Adenosine), EC 2.4.2.1
   Adenosine + phosphate <=> Adenine + alpha-D-Ribose 1-phosphate  (cytosol)
   Genes: BN899_RS06840 or BN899_RS01455 or BN899_RS10290 or BN899_RS04390

26. IMP Dehydrogenase, EC 1.1.1.205
   H2O + IMP + NAD+ => H+ + NADH + Xanthosine 5-phosphate  (cytosol)
   Genes: BN899_RS17105 or BN899_RS16380 or BN899_RS03540

27. GMP Synthase, EC 6.3.5.2
   ATP + L-glutamine + H2O + Xanthosine 5-phosphate => AMP + L-glutamate + GMP + 2 H+ + Diphosphate  (cytosol)
   Genes: BN899_RS16385

28. Guanylate Kinase (GMP:ATP), EC 2.7.4.8
   ATP + GMP <=> ADP + GDP  (cytosol)
   Genes: BN899_RS01095

29. guanylate kinase (GMPdATP), EC 2.7.4.8
   dATP + GMP <=> dADP + GDP  (cytosol)
   Genes: BN899_RS01095

30. ATP:AMP Phosphotransferase Ec:2.7.4.11
   ATP + dAMP(2-) <=> ADP + dADP  (cytosol)
   Genes: BN899_RS17785

31. 5-Nucleotidase (GMP), EC 3.1.3.5
   GMP + H2O => Guanosine + phosphate  (cytosol)
   Genes: BN899_RS02070 or BN899_RS11270

32. 5-Nucleotidase (XMP), EC 3.1.3.5
   H2O + Xanthosine 5-phosphate => phosphate + xanthosine  (cytosol)
   Genes: BN899_RS11270 or BN899_RS02070

33. Nucleoside-Diphosphate Kinase (ATP:GDP), EC 2.7.4.6
   ATP + GDP <=> ADP + GTP  (cytosol)

34. Nucleoside-Diphosphate Kinase (ATP:UDP), EC 2.7.4.6
   ATP + UDP <=> ADP + UTP  (cytosol)

35. UTPcytidine 5-phosphotransferase, EC 2.7.1.48
   Cytidine + UTP => CMP + H+ + UDP  (cytosol)
   Genes: BN899_RS01480

36. ribonucleoside-triphosphate reductase (UTP), EC 1.17.4.2
   Reduced thioredoxin + UTP => dUTP + H2O + Oxidized thioredoxin  (cytosol)
   Genes: BN899_RS18070

37. 5-Nucleotidase (AMP), EC 3.1.3.5
   AMP + H2O => Adenosine + phosphate  (cytosol)
   Genes: BN899_RS11270 or BN899_RS02070

38. Ribonucleoside-Diphosphate Reductase (ADP), EC 1.17.4.1
   ADP + Reduced thioredoxin => dADP + H2O + Oxidized thioredoxin  (cytosol)
   Genes: unknown gene and BN899_RS09070 and BN899_RS09075

39. Ribonucleoside-Diphosphate Reductase (GDP), EC 1.17.4.1
   GDP + Reduced thioredoxin => dGDP + H2O + Oxidized thioredoxin  (cytosol)
   Genes: BN899_RS09070 and unknown gene and BN899_RS09075

40. Deoxyguanylate Kinase (dGMP:ATP), EC 2.7.4.12, 2.7.4.13, 2.7.4.8
   ATP + dGMP <=> ADP + dGDP  (cytosol)
   Genes: BN899_RS01095

41. Ribonucleoside-Diphosphate Reductase (UDP), EC 1.17.4.1
   Reduced thioredoxin + UDP => dUDP + H2O + Oxidized thioredoxin  (cytosol)
   Genes: unknown gene and BN899_RS09070 and BN899_RS09075

42. ribonucleoside-triphosphate reductase (ATP), EC 1.17.4.2
   ATP + Reduced thioredoxin => dATP + H2O + Oxidized thioredoxin  (cytosol)
   Genes: BN899_RS18070

43. ribonucleoside-triphosphate reductase (GTP), EC 1.17.4.2
   GTP + Reduced thioredoxin => dGTP + H2O + Oxidized thioredoxin  (cytosol)
   Genes: BN899_RS18070

44. Thymidine Kinase (ATP:Thymidine), EC 2.7.1.145, 2.7.1.21
   ATP + Thymidine => ADP + dTMP + H+  (cytosol)
   Genes: BN899_RS17200

45. UMP Kinase, EC 2.7.4.14, 2.7.4.22, 2.7.4.4
   ATP + UMP <=> ADP + UDP  (cytosol)

46. Deoxyadenosine Deaminase, EC 3.5.4.4
   2-deoxyadenosine + H2O + H+ => Deoxyinosine + Ammonium  (cytosol)
   Genes: BN899_RS07020

47. Deoxyadenosine Kinase, EC 2.7.1.145, 2.7.1.74, 2.7.1.76
   ATP + 2-deoxyadenosine => ADP + dAMP(2-) + H+  (cytosol)
   Genes: (BN899_RS16335 or BN899_RS16330) and (BN899_RS16330 or BN899_RS16335)

48. 5-Nucleotidase (dAMP), EC 3.1.3.5, 3.1.3.89
   dAMP(2-) + H2O => 2-deoxyadenosine + phosphate  (cytosol)
   Genes: BN899_RS02070 or BN899_RS11270

49. 5-Nucleotidase (dGMP), EC 3.1.3.5, 3.1.3.89
   dGMP + H2O => Deoxyguanosine + phosphate  (cytosol)
   Genes: BN899_RS02070 or BN899_RS11270

50. ATP:Deoxyguanosine 5-Phosphotransferase, EC 2.7.1.113
   ATP + Deoxyguanosine => ADP + dGMP + H+  (cytosol)
   Genes: (BN899_RS16335 or BN899_RS16330) and (BN899_RS16330 or BN899_RS16335)

Subsystem: Nucleotide interconversion